Organism: Spirodela polyrhiza
Source: MapMan bin assignment (MapMan store resource 545)

Genes assigned to this bin (5):
spipo6g0001200 spipo16g0020000 spipo3g0036800 spipo7g0001500 spipo22g0012900

MapMan bin: Protein translocation > chloroplast > outer envelope TOC translocation system > receptor GTPase (Toc90/120/132/159)
Identifier: 23.1.2.2
Parent bin: Protein translocation > chloroplast > outer envelope TOC translocation system
